UMP biosynthesis via salvage pathway in Psittacicella gerlachiana

Class: Pyrimidine metabolism. Proteins placed by automatic annotation (unreviewed entries).

Sub-pathway: uracil from uridine (phosphorylase route)
Step 1 of 1: uridine phosphorylase (EC 2.4.2.3); pyrimidine-nucleoside phosphorylase (EC 2.4.2.2). Genes: CKF59_03370 (A0A3A1YHU7)
  uridine + phosphate = alpha-D-ribose 1-phosphate + uracil [RHEA:24388]

Sub-pathway: UMP from uracil
Step 1 of 1: uracil phosphoribosyltransferase (EC 2.4.2.9). Genes: upp (CKF59_00805, A0A3A1YLV4)
  UMP + diphosphate = 5-phospho-alpha-D-ribose 1-diphosphate + uracil [RHEA:13017]
